ULK2
Organism: Homo sapiens
Modification: phosphorylation
Evidence: text mining, prediction, high-throughput screens or automatic expansion of pathway diagrams; not curated as such by hand; the effect may be indirect
Protein name: Serine/threonine-protein kinase ULK2

Proteins and sites reported downstream:
- BECN1: Ser15 [REACH; PMID 23685627]
- ULK2: Ser1032 [RLIMS-P; PMID 26052940]